Exchange and demand reactions in Indibacter alkaliphilus LW1
Subsystem of EMBL GEMs Indibacter alkaliphilus LW1, a genome-scale metabolic model of Indibacter alkaliphilus LW1. It holds 146 reactions.

Boundary reactions, extracellular space, both ways: D-Glucose; H2O; H+; 2-Phosphoglycolate; L-Leucine; 3 Hydroxyphenylacetic acid; 3-Methylbutanoic acid; L-alanine-D-glutamate-meso-2,6-diaminoheptanedioate; L-Alanine; Chloride; L-alanine-D-glutamate-meso-2,6-diaminoheptanedioate-D-alanine; 5-Dehydro-D-gluconate; L-Arabinose; 4-Aminobutanoate; Acetoacetate; Acetaldehyde; Acetate; Choline; Phosphate; Ammonium; 2-Oxoglutarate; L-Malate; D-Alanyl-D-alanine; D-Alanine; Glycine; L-Arginine; Allantoin; Cys-Gly; Maltose; Amylose (n=300 repeat units, alpha-1,4-glc); D Arabinose; Fe3+; L-Lysine; Ornithine; L-Aspartate; Potassium; L-Proline; Cellobiose; Methanol; Butyrate (n-C4:0); Calcium; Cellulose (n=4 repeating units); Choline sulfate; Citrate; Magnesium; Mn2+; Co2+; Zinc; Succinate; Formate; Oxalate; CO2; Cu2+; O2; L-Glutamate; Cytidine; Decanoate (n-C10:0); Deoxycytidine; Dihydroxyacetone; Dimethyl sulfide; Dimethyl sulfoxide; Deoxyribose; D-Serine; Celluose (n=500 repeating units, beta-1,4 glc); D-Galacturonate; Ethanolamine; Ethanol; H2; Fe2+; Enterochelin; Fe-enterobactin; L-Fucose; D-Galactose; Galactomannan(n=4 repeat units mannose, alpha-1,4 man); Galactomannan (n=600 repeat units mannose, alpha-1,4 man); Galactomannan(n=6 repeat units mannose, alpha-1,4 man); Galactitol; Reduced glutathione; D-Gluconate; Glucomannan (n=4 repeat units, glc beta-1,4 man); Glucomannan (n=600 repeat units, glc beta-1,4 man); Glucomannan (n=6 repeat units, glc beta-1,4 man); D-Glucuronate; Beta-1,3/1,4-glucan (Barley, n=1500, Glc beta1->3,4 Glc); Beta-1,3/1,4-glucan (Barley, n=6, Glc beta1->3,4 Glc); Beta-1,3/1,4-glucan (Barley, n=4, Glc beta1->3,4 Glc); D-Glyceraldehyde; Glycine betaine; Glycolate; Glycogen (n=1500 repeat units) (glc alpha 1,4/6 glc); Glycerol; Guanine; Hydrogen sulfide; Hexanesulfonate; 4-Hydroxyphenylacetate; Hypoxanthine; Taurine; Isobutyrate; Isocitrate; L-Idonate; L-Isoleucine; Indole; Myo-Inositol; KDO(2)-lipid IV(A); Alpha L Arabinan; Lactose; KDO(2)-lipid (A); L-Lactate; Laminaribiose; Laminarin (n=30 repeat units, beta -1,3 glc); Maltoheptaose; Nitrous oxide; NMN; Nitrite; Nitrate; Nitric oxide; Uridine; Octanoate (n-C8:0); Phenylacetic acid; (R)-Pantothenate; Propionate (n-C3:0); Putrescine; Pyridoxine; Pyruvate; Sulfate; Urate; Raffinose; Spermidine; Urea; Salmochelin-S4-Fe-III; Salmochelin-S4; D-Sorbitol; Sulfur; Thiamin; Thymidine; Toluene; Trehalose; Xylan (12 backbone units, 3 glcur side chain); Xylan (4 backbone units, 1 glcur side chain); Xylan (8 backbone units, 2 glcur side chain); D-Xylose; L-Xylulose.
Boundary reactions, cytosol, leaves the system: P-Cresol; 5'-deoxyribose; Heme O; Siroheme.